TRNA-queuosine biosynthesis in Pseudomonas helleri

Class: tRNA modification. Proteins placed by automatic annotation (unreviewed entries).

Member: preQ1 synthase (EC 1.7.1.13). Genes: queF (GHO30_03015, A0A6A7ZBW2)
  7-aminomethyl-7-carbaguanine + 2 NADP(+) = 7-cyano-7-carbaguanine + 2 NADPH + 3 H(+) [RHEA:13409]
Member: tRNA-guanosine(34) preQ1 transglycosylase (EC 2.4.2.29). Genes: tgt (GHO30_18260, A0A0J6JCL0)
  7-aminomethyl-7-carbaguanine + guanosine(34) in tRNA = 7-aminomethyl-7-carbaguanosine(34) in tRNA + guanine [RHEA:24104]
Member: S-adenosylmethionine:tRNA ribosyltransferase-isomerase (EC 2.4.99.17). Genes: queA (GHO30_18255, A0A7X1WS12)
  7-aminomethyl-7-carbaguanosine(34) in tRNA + S-adenosyl-L-methionine = epoxyqueuosine(34) in tRNA + adenine + L-methionine + 2 H(+) [RHEA:32155]
Member: epoxyqueuosine reductase (EC 1.17.99.6). Genes: queG (GHO30_07890, A0A6L5HQW5)
  epoxyqueuosine(34) in tRNA + AH2 = queuosine(34) in tRNA + A + H2O [RHEA:32159]
